Fatty acid biosynthesis - Sturnira hondurensis
KEGG pathway shon00061
Organism: Sturnira hondurensis (Eukaryotes > Animals > Mammals > Chiroptera)
Derived from the reference map by orthology, which does not show that the pathway is active here.
Class: Metabolism > Lipid metabolism

[Fatty acid biosynthesis, elongation (module M00083, complete in this genome)]
Step 1: Acetyl-[acyl-carrier protein] + Malonyl-[acyl-carrier protein] => Acetoacetyl-[acp]. Acetyl-[acyl-carrier protein] + Malonyl-[acyl-carrier protein] <=> Acetoacetyl-[acp] + CO2 + Acyl-carrier protein (R04355, EC 2.3.1.179, 2.3.1.85). Catalysed by fatty acid synthase, animal type: FASN (119002394); 3-oxoacyl-[acyl-carrier-protein] synthase II: OXSM (119004111).
Step 2: Acetoacetyl-[acp] <=> (3R)-3-Hydroxybutanoyl-[acyl-carrier protein]. (3R)-3-Hydroxybutanoyl-[acyl-carrier protein] + NADP+ <=> Acetoacetyl-[acp] + NADPH + H+ (R04533, EC 2.3.1.85, 1.1.1.-). Catalysed by fatty acid synthase, animal type: FASN; carbonyl reductase 4 / 3-oxoacyl-[acyl-carrier protein] reductase beta subunit: CBR4 (118995336).
Step 3: (3R)-3-Hydroxybutanoyl-[acyl-carrier protein] <=> But-2-enoyl-[acyl-carrier protein]. (3R)-3-Hydroxybutanoyl-[acyl-carrier protein] <=> But-2-enoyl-[acyl-carrier protein] + H2O (R04428, EC 2.3.1.85, 4.2.1.-). Catalysed by fatty acid synthase, animal type: FASN; 3-hydroxyacyl-thioester dehydratase, animal type: HTD2 (118983383).
Step 4: But-2-enoyl-[acyl-carrier protein] <=> Butyryl-[acp]. Butyryl-[acp] + NADP+ <=> But-2-enoyl-[acyl-carrier protein] + NADPH + H+ (R04430, EC 2.3.1.85, 1.3.1.-). Catalysed by fatty acid synthase, animal type: FASN; mitochondrial enoyl-[acyl-carrier protein] reductase / trans-2-enoyl-CoA reductase: MECR (118994563).
Step 5: Butyryl-[acp] + Malonyl-[acyl-carrier protein] => 3-Oxohexanoyl-[acp]. Butyryl-[acp] + Malonyl-[acyl-carrier protein] <=> 3-Oxohexanoyl-[acp] + CO2 + Acyl-carrier protein (R04952, EC 2.3.1.179, 2.3.1.85). Catalysed by fatty acid synthase, animal type: FASN; 3-oxoacyl-[acyl-carrier-protein] synthase II: OXSM.
Step 6: 3-Oxohexanoyl-[acp] <=> (3R)-3-Hydroxyhexanoyl-[acyl-carrier protein]. (3R)-3-Hydroxyhexanoyl-[acyl-carrier protein] + NADP+ <=> 3-Oxohexanoyl-[acp] + NADPH + H+ (R04953, EC 2.3.1.85, 1.1.1.-). Catalysed by fatty acid synthase, animal type: FASN; carbonyl reductase 4 / 3-oxoacyl-[acyl-carrier protein] reductase beta subunit: CBR4.
Step 7: (3R)-3-Hydroxyhexanoyl-[acyl-carrier protein] <=> trans-Hex-2-enoyl-[acp]. (3R)-3-Hydroxyhexanoyl-[acyl-carrier protein] <=> trans-Hex-2-enoyl-[acp] + H2O (R04954, EC 2.3.1.85, 4.2.1.-). Catalysed by fatty acid synthase, animal type: FASN; 3-hydroxyacyl-thioester dehydratase, animal type: HTD2.
Step 8: trans-Hex-2-enoyl-[acp] <=> Hexanoyl-[acp]. Hexanoyl-[acp] + NADP+ <=> trans-Hex-2-enoyl-[acp] + NADPH + H+ (R04956, EC 2.3.1.85, 1.3.1.-). Catalysed by fatty acid synthase, animal type: FASN; mitochondrial enoyl-[acyl-carrier protein] reductase / trans-2-enoyl-CoA reductase: MECR.
Step 9: Hexanoyl-[acp] + Malonyl-[acyl-carrier protein] => 3-Oxooctanoyl-[acp]. Hexanoyl-[acp] + Malonyl-[acyl-carrier protein] <=> 3-Oxooctanoyl-[acp] + CO2 + Acyl-carrier protein (R04957, EC 2.3.1.179, 2.3.1.85). Catalysed by fatty acid synthase, animal type: FASN; 3-oxoacyl-[acyl-carrier-protein] synthase II: OXSM.
Step 10: 3-Oxooctanoyl-[acp] <=> (3R)-3-Hydroxyoctanoyl-[acyl-carrier protein]. (3R)-3-Hydroxyoctanoyl-[acyl-carrier protein] + NADP+ <=> 3-Oxooctanoyl-[acp] + NADPH + H+ (R04536, EC 2.3.1.85, 1.1.1.-). Catalysed by fatty acid synthase, animal type: FASN; carbonyl reductase 4 / 3-oxoacyl-[acyl-carrier protein] reductase beta subunit: CBR4.
Step 11: (3R)-3-Hydroxyoctanoyl-[acyl-carrier protein] <=> trans-Oct-2-enoyl-[acp]. (3R)-3-Hydroxyoctanoyl-[acyl-carrier protein] <=> trans-Oct-2-enoyl-[acp] + H2O (R04537, EC 2.3.1.85, 4.2.1.-). Catalysed by fatty acid synthase, animal type: FASN; 3-hydroxyacyl-thioester dehydratase, animal type: HTD2.
Step 12: trans-Oct-2-enoyl-[acp] <=> Octanoyl-[acp]. Octanoyl-[acp] + NADP+ <=> trans-Oct-2-enoyl-[acp] + NADPH + H+ (R04959, EC 2.3.1.85, 1.3.1.-). Catalysed by fatty acid synthase, animal type: FASN; mitochondrial enoyl-[acyl-carrier protein] reductase / trans-2-enoyl-CoA reductase: MECR.
Step 13: Octanoyl-[acp] + Malonyl-[acyl-carrier protein] => 3-Oxodecanoyl-[acp]. Octanoyl-[acp] + Malonyl-[acyl-carrier protein] <=> 3-Oxodecanoyl-[acp] + CO2 + Acyl-carrier protein (R04960, EC 2.3.1.179, 2.3.1.85). Catalysed by fatty acid synthase, animal type: FASN; 3-oxoacyl-[acyl-carrier-protein] synthase II: OXSM.
Step 14: 3-Oxodecanoyl-[acp] <=> (3R)-3-Hydroxydecanoyl-[acyl-carrier protein]. (3R)-3-Hydroxydecanoyl-[acyl-carrier protein] + NADP+ <=> 3-Oxodecanoyl-[acp] + NADPH (R04534, EC 2.3.1.85, 1.1.1.-). Catalysed by fatty acid synthase, animal type: FASN; carbonyl reductase 4 / 3-oxoacyl-[acyl-carrier protein] reductase beta subunit: CBR4.
Step 15: (3R)-3-Hydroxydecanoyl-[acyl-carrier protein] <=> trans-Dec-2-enoyl-[acp]. (3R)-3-Hydroxydecanoyl-[acyl-carrier protein] <=> trans-Dec-2-enoyl-[acp] + H2O (R04535, EC 2.3.1.85, 4.2.1.-). Catalysed by fatty acid synthase, animal type: FASN; 3-hydroxyacyl-thioester dehydratase, animal type: HTD2.
Step 16: trans-Dec-2-enoyl-[acp] <=> Decanoyl-[acp]. Decanoyl-[acp] + NADP+ <=> trans-Dec-2-enoyl-[acp] + NADPH + H+ (R04962, EC 2.3.1.85, 1.3.1.-). Catalysed by fatty acid synthase, animal type: FASN; mitochondrial enoyl-[acyl-carrier protein] reductase / trans-2-enoyl-CoA reductase: MECR.
Step 17: Decanoyl-[acp] + Malonyl-[acyl-carrier protein] => 3-Oxododecanoyl-[acp]. Decanoyl-[acp] + Malonyl-[acyl-carrier protein] <=> 3-Oxododecanoyl-[acp] + CO2 + Acyl-carrier protein (R04963, EC 2.3.1.179, 2.3.1.85). Catalysed by fatty acid synthase, animal type: FASN; 3-oxoacyl-[acyl-carrier-protein] synthase II: OXSM.
Step 18: 3-Oxododecanoyl-[acp] <=> (3R)-3-Hydroxydodecanoyl-[acyl-carrier protein]. (3R)-3-Hydroxydodecanoyl-[acyl-carrier protein] + NADP+ <=> 3-Oxododecanoyl-[acp] + NADPH + H+ (R04964, EC 2.3.1.85, 1.1.1.-). Catalysed by fatty acid synthase, animal type: FASN; carbonyl reductase 4 / 3-oxoacyl-[acyl-carrier protein] reductase beta subunit: CBR4.
Step 19: (3R)-3-Hydroxydodecanoyl-[acyl-carrier protein] <=> trans-Dodec-2-enoyl-[acp]. (3R)-3-Hydroxydodecanoyl-[acyl-carrier protein] <=> trans-Dodec-2-enoyl-[acp] + H2O (R04965, EC 2.3.1.85, 4.2.1.-). Catalysed by fatty acid synthase, animal type: FASN; 3-hydroxyacyl-thioester dehydratase, animal type: HTD2.
Step 20: trans-Dodec-2-enoyl-[acp] <=> Dodecanoyl-[acyl-carrier protein]. Dodecanoyl-[acyl-carrier protein] + NADP+ <=> trans-Dodec-2-enoyl-[acp] + NADPH + H+ (R04725, EC 2.3.1.85, 1.3.1.-). Catalysed by fatty acid synthase, animal type: FASN; mitochondrial enoyl-[acyl-carrier protein] reductase / trans-2-enoyl-CoA reductase: MECR.
Step 21: Dodecanoyl-[acyl-carrier protein] + Malonyl-[acyl-carrier protein] => 3-Oxotetradecanoyl-[acp]. Dodecanoyl-[acyl-carrier protein] + Malonyl-[acyl-carrier protein] <=> 3-Oxotetradecanoyl-[acp] + CO2 + Acyl-carrier protein (R04726, EC 2.3.1.179, 2.3.1.85). Catalysed by fatty acid synthase, animal type: FASN; 3-oxoacyl-[acyl-carrier-protein] synthase II: OXSM.
Step 22: 3-Oxotetradecanoyl-[acp] <=> (3R)-3-Hydroxytetradecanoyl-[acyl-carrier protein]. (3R)-3-Hydroxytetradecanoyl-[acyl-carrier protein] + NADP+ <=> 3-Oxotetradecanoyl-[acp] + NADPH + H+ (R04566, EC 2.3.1.85, 1.1.1.-). Catalysed by fatty acid synthase, animal type: FASN; carbonyl reductase 4 / 3-oxoacyl-[acyl-carrier protein] reductase beta subunit: CBR4.
Step 23: (3R)-3-Hydroxytetradecanoyl-[acyl-carrier protein] <=> trans-Tetradec-2-enoyl-[acp]. (3R)-3-Hydroxytetradecanoyl-[acyl-carrier protein] <=> trans-Tetradec-2-enoyl-[acp] + H2O (R04568, EC 2.3.1.85, 4.2.1.-). Catalysed by fatty acid synthase, animal type: FASN; 3-hydroxyacyl-thioester dehydratase, animal type: HTD2.
Step 24: trans-Tetradec-2-enoyl-[acp] <=> Tetradecanoyl-[acp]. Tetradecanoyl-[acp] + NADP+ <=> trans-Tetradec-2-enoyl-[acp] + NADPH + H+ (R04967, EC 2.3.1.85, 1.3.1.-). Catalysed by fatty acid synthase, animal type: FASN; mitochondrial enoyl-[acyl-carrier protein] reductase / trans-2-enoyl-CoA reductase: MECR.
Step 25: Tetradecanoyl-[acp] + Malonyl-[acyl-carrier protein] => 3-Oxohexadecanoyl-[acp]. Tetradecanoyl-[acp] + Malonyl-[acyl-carrier protein] <=> 3-Oxohexadecanoyl-[acp] + CO2 + Acyl-carrier protein (R04968, EC 2.3.1.179, 2.3.1.85). Catalysed by fatty acid synthase, animal type: FASN; 3-oxoacyl-[acyl-carrier-protein] synthase II: OXSM.
Step 26: 3-Oxohexadecanoyl-[acp] <=> (3R)-3-Hydroxypalmitoyl-[acyl-carrier protein]. (3R)-3-Hydroxypalmitoyl-[acyl-carrier protein] + NADP+ <=> 3-Oxohexadecanoyl-[acp] + NADPH + H+ (R04543, EC 2.3.1.85, 1.1.1.-). Catalysed by fatty acid synthase, animal type: FASN; carbonyl reductase 4 / 3-oxoacyl-[acyl-carrier protein] reductase beta subunit: CBR4.
Step 27: (3R)-3-Hydroxypalmitoyl-[acyl-carrier protein] <=> trans-Hexadec-2-enoyl-[acp]. (3R)-3-Hydroxypalmitoyl-[acyl-carrier protein] <=> trans-Hexadec-2-enoyl-[acp] + H2O (R04544, EC 2.3.1.85, 4.2.1.-). Catalysed by fatty acid synthase, animal type: FASN; 3-hydroxyacyl-thioester dehydratase, animal type: HTD2.
Step 28: trans-Hexadec-2-enoyl-[acp] <=> Hexadecanoyl-[acp]. Hexadecanoyl-[acp] + NADP+ <=> trans-Hexadec-2-enoyl-[acp] + NADPH + H+ (R04970, EC 2.3.1.85, 1.3.1.-). Catalysed by fatty acid synthase, animal type: FASN; mitochondrial enoyl-[acyl-carrier protein] reductase / trans-2-enoyl-CoA reductase: MECR.

[Fatty acid biosynthesis, initiation (module M00082, complete in this genome)]
Step 1: Acetyl-CoA <=> Malonyl-CoA. ATP + Acetyl-CoA + HCO3- <=> ADP + Orthophosphate + Malonyl-CoA (R00742, EC 6.4.1.2). Catalysed by acetyl-CoA carboxylase / biotin carboxylase 2: ACACB (118991210); acetyl-CoA carboxylase / biotin carboxylase 1: ACACA (119003755).
Step 2: Malonyl-CoA => Malonyl-[acyl-carrier protein]. Malonyl-CoA + Acyl-carrier protein <=> CoA + Malonyl-[acyl-carrier protein] (R01626, EC 2.3.1.39, 2.3.1.85). Catalysed by [acyl-carrier-protein] S-malonyltransferase: MCAT (118974930); fatty acid synthase, animal type: FASN.
Step 3: From the substrate of step 1: Acetyl-CoA => Acetyl-[acyl-carrier protein]. Acetyl-CoA + Acyl-carrier protein <=> CoA + Acetyl-[acyl-carrier protein] (R01624, EC 2.3.1.85). Catalysed by fatty acid synthase, animal type: FASN.
Step 4: Acetyl-[acyl-carrier protein] + Malonyl-[acyl-carrier protein] => Acetoacetyl-[acp]. Reaction R04355 (FASN, OXSM), as in step 1 of module M00083.

[Further reactions]
  Hexadecanoic acid => Palmitoyl-CoA. ATP + Hexadecanoic acid + CoA <=> AMP + Palmitoyl-CoA + Diphosphate (R01280, EC 6.2.1.3). Catalysed by long-chain-fatty-acid---CoA ligase: ACSL3 (118975444), ACSL4 (118984179), ACSL6 (118990111), ACSL1 (118993076), ACSL5 (118999412); long-chain-fatty-acid---CoA ligase: ACSBG2 (118984636), ACSBG1 (118991861).
  Acyl-[acyl-carrier protein] + Malonyl-[acyl-carrier protein] => 3-Oxoacyl-[acyl-carrier protein]. Acyl-[acyl-carrier protein] + Malonyl-[acyl-carrier protein] <=> 3-Oxoacyl-[acyl-carrier protein] + CO2 + Acyl-carrier protein (R02768, EC 2.3.1.179). Catalysed by 3-oxoacyl-[acyl-carrier-protein] synthase II: OXSM.
  3-Oxoacyl-[acyl-carrier protein] <=> (3R)-3-Hydroxyacyl-[acyl-carrier protein]. (3R)-3-Hydroxyacyl-[acyl-carrier protein] + NADP+ <=> 3-Oxoacyl-[acyl-carrier protein] + NADPH + H+ (R02767, EC 1.1.1.-). Catalysed by carbonyl reductase 4 / 3-oxoacyl-[acyl-carrier protein] reductase beta subunit: CBR4.
  (3R)-3-Hydroxyacyl-[acyl-carrier protein] <=> trans-2,3-Dehydroacyl-[acyl-carrier protein]. (3R)-3-Hydroxyacyl-[acyl-carrier protein] <=> trans-2,3-Dehydroacyl-[acyl-carrier protein] + H2O (R10208, EC 4.2.1.-). Catalysed by 3-hydroxyacyl-thioester dehydratase, animal type: HTD2.
  trans-2,3-Dehydroacyl-[acyl-carrier protein] <=> Acyl-[acyl-carrier protein]. Acyl-[acyl-carrier protein] + NADP+ <=> trans-2,3-Dehydroacyl-[acyl-carrier protein] + NADPH + H+ (R01404, EC 1.3.1.-). Catalysed by fatty acid synthase, animal type: FASN; mitochondrial enoyl-[acyl-carrier protein] reductase / trans-2-enoyl-CoA reductase: MECR.
  Hexadecanoyl-[acp] + Malonyl-[acyl-carrier protein] => 3-Oxostearoyl-[acp]. Hexadecanoyl-[acp] + Malonyl-[acyl-carrier protein] <=> 3-Oxostearoyl-[acp] + Acyl-carrier protein + CO2 (R07762, EC 2.3.1.179). Catalysed by 3-oxoacyl-[acyl-carrier-protein] synthase II: OXSM.
  Tetradecanoyl-[acp] => Tetradecanoic acid. Tetradecanoyl-[acp] + H2O <=> Acyl-carrier protein + Tetradecanoic acid (R08159, EC 3.1.2.14). Catalysed by fatty acid synthase, animal type: FASN.
  Hexadecanoyl-[acp] => Hexadecanoic acid. Hexadecanoyl-[acp] + H2O <=> Acyl-carrier protein + Hexadecanoic acid (R01706, EC 2.3.1.85). Catalysed by fatty acid synthase, animal type: FASN.
  Malonyl-CoA + Acetyl-CoA => Long-chain fatty acid. Acetyl-CoA + n Malonyl-CoA + 2n NADPH + 2n H+ <=> Long-chain fatty acid + n CO2 + 2n NADP+ + (n+1) CoA + n H2O (R05188, EC 2.3.1.85). Catalysed by fatty acid synthase, animal type: FASN.
  Long-chain fatty acid => Long-chain acyl-CoA. ATP + Long-chain fatty acid + CoA <=> AMP + Diphosphate + Long-chain acyl-CoA (R00390, EC 6.2.1.3). Catalysed by long-chain-fatty-acid---CoA ligase: ACSL3, ACSL4, ACSL6, ACSL1, ACSL5; long-chain-fatty-acid---CoA ligase: ACSBG2, ACSBG1.
  Malonate => Malonyl-CoA. ATP + Malonate + CoA <=> AMP + Diphosphate + Malonyl-CoA (R12300, EC 6.2.1.76, 6.2.1.-). Catalysed by malonyl-CoA/methylmalonyl-CoA synthetase: ACSF3 (118982960).

[Other genes on the map]
  HSD17B8 (118991479): 17beta-estradiol 17-dehydrogenase / 3alpha(17beta)-hydroxysteroid dehydrogenase (NAD+) / 3-oxoacyl-[acyl-carrier protein] reductase alpha subunit [K13370; EC 1.1.1.62, 1.1.1.239]

[Modules complete in this genome]
  beta-Oxidation, acyl-CoA synthesis (M00086)
  Fatty acid biosynthesis, initiation (M00082)
  Fatty acid biosynthesis, elongation (M00083)
  Fatty acid biosynthesis in mitochondria, animals (M00873)
